Organism: Zea mays
Source: MaizeCyc Gramene table (computationally predicted pathway/genome database)

Steps:
1. 2 acetyl-CoA <=> acetoacetyl-CoA + coenzyme A (EC 2.3.1.16, 2.3.1.9)
   enzyme: Acetyl-CoA C-acetyltransferase, encoded by GBWI-83891, GBWI-85212, GBWI-53038, GBWI-54383
2. acetoacetyl-CoA + H2O + acetyl-CoA => H+ + coenzyme A + (S)-3-hydroxy-3-methylglutaryl-CoA (EC 2.3.3.10)
   enzyme: hydroxymethylglutaryl-CoA synthase, encoded by GBWI-72224
   enzyme: Hydroxymethylglutaryl-CoA synthase, encoded by GBWI-80711, GBWI-54053, GBWI-82265
3. 2 H+ + 2 NADPH + (S)-3-hydroxy-3-methylglutaryl-CoA <=> 2 NADP+ + coenzyme A + (R)-mevalonate (EC 1.1.1.34)
   enzyme: Hydroxymethylglutaryl-CoA reductase (NADPH), encoded by GBWI-75536, GBWI-56892, GBWI-71104, GBWI-61309, GBWI-86691, GBWI-57198, GBWI-48874, GBWI-80613, GBWI-68121, GBWI-87458, GBWI-61350, GBWI-65105, GBWI-70629, GBWI-57498, GBWI-72083, GBWI-84750, GBWI-59561
   enzyme: Tyrosine--tRNA ligase, encoded by GBWI-78654
4. (R)-mevalonate + ATP <=> H+ + (R)-5-phosphomevalonate + ADP (EC 2.7.1.36)
   enzyme: Mevalonate kinase, encoded by GBWI-72963, GBWI-72979
5. (R)-5-phosphomevalonate + ATP <=> (R)-mevalonate diphosphate + ADP (EC 2.7.4.2)
   enzyme: Phosphomevalonate kinase, encoded by GBWI-53584, GBWI-83135
6. (R)-mevalonate diphosphate + ATP => phosphate + CO2 + 3-methylbut-3-en-1-yl diphosphate + ADP (EC 4.1.1.33)
   enzyme: Diphosphomevalonate decarboxylase, encoded by GBWI-87368, GBWI-68598
7. 3-methylbut-3-en-1-yl diphosphate <=> prenyl diphosphate (EC 5.3.3.2)
   enzyme: Isopentenyl-diphosphate Delta-isomerase, encoded by GBWI-68583, GBWI-71456, GBWI-60121, GBWI-55761, GBWI-63373

Genes (37): GBWI-83891, GBWI-85212, GBWI-53038, GBWI-54383, GBWI-72224, GBWI-80711, GBWI-54053, GBWI-82265, GBWI-75536, GBWI-56892, GBWI-78654, GBWI-71104, GBWI-61309, GBWI-86691, GBWI-57198, GBWI-48874, GBWI-80613, GBWI-68121, GBWI-87458, GBWI-61350, GBWI-65105, GBWI-70629, GBWI-57498, GBWI-72083, GBWI-84750, GBWI-59561, GBWI-72963, GBWI-72979, GBWI-53584, GBWI-83135, GBWI-87368, GBWI-68598, GBWI-68583, GBWI-71456, GBWI-60121, GBWI-55761, GBWI-63373

The pathway described above is: mevalonate pathway I

Identifier: PWY-922
Synonyms: isoprenoid pathway; MVA pathway; isopentenyl diphosphate biosynthesis; dimethylallyl diphosphate biosynthesis
Pathway class: Mevalonate Pathways
Linked pathways: 3-methylbut-3-en-1-yl diphosphate -> geranyl diphosphate biosynthesis; acetyl-CoA -> acetyl-CoA biosynthesis (from pyruvate); prenyl diphosphate -> trans, trans-farnesyl diphosphate biosynthesis; (2E,6E)-farnesyl diphosphate -> superpathway of ergosterol biosynthesis I
Evidence in the reference record: computational

Summary (from the reference record of this pathway):
General Information: The biosynthesis of 3-methylbut-3-en-1-yl diphosphate (IPP) occurs via two distinct routes: the mevalonate pathway I (MVA pathway, this pathway) and the methylerythritol phosphate pathway (MEP pathway). In the former, IPP is synthesized from the condensation of three acetyl-CoA molecules; General background: The biosynthesis of isopentenyl pyrophosphate (IPP) occurs via two distinct routes: the mevalonate pathway (MVA pathway, this pathway) and the methylerythritol phosphate pathway (MEP pathway) [PMID 10584331]. In the former, IPP is synthesized from the condensation of three acetyl-CoA molecules; in contrast the MEP pathway occurs via the condensation of pyruvate and D-glyceraldehyde 3-phosphate. For many years, the MVA pathway was considered to be the sole source of IPP in all living organisms, however, several inconsistencies led to the discovery of the MEP pathway in bacteria and plants. In the latter the MVA pathway is located in the cytosol whilst the MEP pathway is found in plastids [PMID 12735695]. In eukaryotic cells, the mevalonate pathway leads to plant sterol biosynthesis, superpathway of ergosterol biosynthesis I and dolichols via the formation of farnesyl diphosphate (FPP). IPP from this pathway is also used to synthesize cytosolic geranylgeranyl diphosphate (GGPP) which is used (along with FPP) for the prenylation of proteins. In plants, the mevalonate pathway is also a source of isoprene units for the biosynthesis of a variety of terpenoids (cytokinins, brassinosteroids, sesquiterpenes, polyprenoids). However, the MVA pathway appears not to function independently from the MEP pathway but rather interacts through metabolic cross-talk [PMID 12736259]. About the pathway: This pathway described as mevalonat pathway displays the enzymatic steps that lead to mevalonate and the further conversion towards dimethylallyl pyrophosphate (DMPP) one of the crucial intermediates that give rise to several terpenoid and plant hormone pathways. Most of the enzymes characterized in Arabidopsis thaliana from this pathway have been demonstrated to be fully functional, largely through functional complementation of bacterial and yeast mutant strains. The first enzyme of the pathway, i.e. acetoacetyl (AcAc)-CoA thiolase (AACT; EC 2.3.1.9) that catalyzes the condensation of two acetyl-CoA to form acetoacetyl-CoA has not yet been identified in Arabidopsis. The following enzyme hydroxymethylglutaryl-CoA synthase (HMGS) catalyzes the formation of the thermodynamically favourable aldol condensation of one molecule of AcAc-CoA with acetyl-CoA to form one molecule of S-HMG-CoA [PMID 8566777]. The proposal that the conversion from acetyl-CoA to hydroxymethylglutaryl-CoA comprising two enzymatic steps is carried out by a single enzyme [PMID 1685759] [PMID 8123686] was not confirmed as the yeast mutant deficient in acetoacetyl-CoA thiolase could not be functionally complemented. The isolation and characterization of hydroxymethylglutaryl-CoA synthase from Brassica juncea indicates that those conversions are conducted by two independent proteins [PMID 15233626]. The last enzymatic step to form mevalonate is accomplished by hydroxymethylglutaryl-CoA (HMG-CoA) reductase, which are encoded in Arabidopsis by two genes HMG1 and HMG2 from which HMG1 forms two isoforms, HMGR1S and HMGR1L [PMID 10333388]. The enzyme is located within the Endoplasmatic Reticulum (ER) but has also been found within new and so far unidentified vesicular structures in the cytoplasm and within the vacuole of differentiated cotyledon cells [PMID 15618432]. The remaining steps towards DMPP comprise two phosphorylation steps to convert mevalonate to mevalonate-5-diphosphate [PMID 7958957] [PMID 10794536]. Following the ATP-dependent decarboxylation of mevalonate-5-diphosphate to generate isopentenyl-pyrophosphate (IPP) [PMID 10344201] the final enzyme of the pathway, isopentenyl-diphosphate delta-isomerase encoded by two genes (IPP1, IPP2) forms dimethylallyl pyrophosphate (DMPP) [PMID 9484444].
